Clusters of the STRING functional association network
Organism: Kosakonia cowanii

Mixed, incl. Slime layer organization, and Glycosyl transferases group 1: wcaM (Colanic acid biosynthesis protein WcaM); wcaL (Colanic acid biosynthesis glycosyltransferase WcaL); wcaK (Colanic acid biosynthesis pyruvyl transferase WcaK); APZ07183.1 (Colanic acid exporter); APZ07184.1 (Undecaprenyl-phosphate glucose phosphotransferase); APZ07711.1 (Phosphomannomutase); APZ07185.1 (Mannose-1-phosphate guanylyltransferase/mannose-6-phosphate isomerase); wcaI (Colanic acid biosynthesis glycosyltransferase WcaI); gmm (GDP-mannose mannosyl hydrolase); fcl (GDP-fucose synthetase); gmd (GDP-mannose 4,6-dehydratase); wcaF (Colanic acid biosynthesis acetyltransferase WcaF); wcaE (Colanic acid biosynthesis glycosyltransferase WcaE); wcaD (Putative colanic acid polymerase WcaD); wcaC (Colanic acid biosynthesis glycosyltransferase WcaC); wcaA (Colanic acid biosynthesis glycosyltransferase WcaA)
Mixed, incl. NADP+ binding, and Slime layer organization: wcaI (Colanic acid biosynthesis glycosyltransferase WcaI); gmm (GDP-mannose mannosyl hydrolase); fcl (GDP-fucose synthetase); gmd (GDP-mannose 4,6-dehydratase); wcaE (Colanic acid biosynthesis glycosyltransferase WcaE); wcaD (Putative colanic acid polymerase WcaD); wcaC (Colanic acid biosynthesis glycosyltransferase WcaC); wcaA (Colanic acid biosynthesis glycosyltransferase WcaA)
Mixed, incl. Polysaccharide biosynthesis protein, and Slime layer organization: wcaM (Colanic acid biosynthesis protein WcaM); wcaL (Colanic acid biosynthesis glycosyltransferase WcaL); wcaK (Colanic acid biosynthesis pyruvyl transferase WcaK); APZ07183.1 (Colanic acid exporter); APZ07184.1 (Undecaprenyl-phosphate glucose phosphotransferase)
Mixed, incl. O-Antigen nucleotide sugar biosynthesis, and Glycosyltransferase like family 2: APZ07164.1 (UDP-glucose 6-dehydrogenase); APZ07166.1 (Glycosyl transferase); APZ07167.1 (Hypothetical protein); APZ07168.1 (Hypothetical protein); APZ07169.1 (Hypothetical protein); APZ07170.1 (Hypothetical protein); APZ07171.1 (Hypothetical protein); APZ07172.1 (Aminotransferase); APZ07173.1 (N-acetyltransferase); APZ07174.1 (dTDP-6-deoxy-3,4-keto-hexulose isomerase); APZ07175.1 (dTDP-4-dehydrorhamnose 3,5-epimerase); rfbA (Glucose-1-phosphate thymidylyltransferase); APZ07710.1 (dTDP-4-dehydrorhamnose reductase); rfbB (dTDP-glucose 4,6-dehydratase); galF (GalU regulator GalF)
Mixed, incl. Polyketide sugar unit biosynthesis, and Polysaccharide biosynthesis protein: APZ07168.1 (Hypothetical protein); APZ07170.1 (Hypothetical protein); APZ07171.1 (Hypothetical protein); APZ07172.1 (Aminotransferase); APZ07173.1 (N-acetyltransferase); APZ07174.1 (dTDP-6-deoxy-3,4-keto-hexulose isomerase); APZ07175.1 (dTDP-4-dehydrorhamnose 3,5-epimerase); rfbA (Glucose-1-phosphate thymidylyltransferase); APZ07710.1 (dTDP-4-dehydrorhamnose reductase); rfbB (dTDP-glucose 4,6-dehydratase)
Polyketide sugar unit biosynthesis: APZ07171.1 (Hypothetical protein); APZ07175.1 (dTDP-4-dehydrorhamnose 3,5-epimerase); rfbA (Glucose-1-phosphate thymidylyltransferase); APZ07710.1 (dTDP-4-dehydrorhamnose reductase); rfbB (dTDP-glucose 4,6-dehydratase)
Lipopolysaccharide core region metabolic process, and Glycosyl transferase family 8: cptA (Hypothetical protein); APZ03809.1 (D-glycero-beta-D-manno-heptose-1,7-bisphosphate 7-phosphatase); APZ04700.1 (LPS O-antigen length regulator); hldE (Bifunctional heptose 7-phosphate kinase/heptose 1-phosphate adenyltran); rfaQ (Catalyzes the transfer of heptose(III) to heptose(II) in the lipopolys); APZ05076.1 (Glucosyltransferase I RfaG); rfaP (Lipopolysaccharide core heptose(I) kinase RfaP); APZ05078.1 (Glycosyl transferase); APZ05079.1 (Lipopolysaccharide 1,3-galactosyltransferase); APZ05080.1 (Lipopolysaccharide 1,2-glucosyltransferase); rfaY (Heptose kinase); waaZ (3-deoxy-D-manno-oct-2-ulosonate III transferase WaaZ); APZ05083.1 (Lipopolysaccharide 1,2-N-acetylglucosaminetransferase); APZ05084.1 (Ligase); rfaC (Lipopolysaccharide heptosyltransferase 1); rfaF (ADP-heptose--LPS heptosyltransferase); hldD (ADP-glyceromanno-heptose 6-epimerase); APZ05090.1 (Glycosyltransferase); gmhA (Phosphoheptose isomerase)
Lipopolysaccharide core region metabolic process, and Glycosyl transferase family 8: cptA (Hypothetical protein); APZ04700.1 (LPS O-antigen length regulator); rfaQ (Catalyzes the transfer of heptose(III) to heptose(II) in the lipopolys); APZ05076.1 (Glucosyltransferase I RfaG); rfaP (Lipopolysaccharide core heptose(I) kinase RfaP); APZ05078.1 (Glycosyl transferase); APZ05079.1 (Lipopolysaccharide 1,3-galactosyltransferase); APZ05080.1 (Lipopolysaccharide 1,2-glucosyltransferase); rfaY (Heptose kinase); waaZ (3-deoxy-D-manno-oct-2-ulosonate III transferase WaaZ); APZ05083.1 (Lipopolysaccharide 1,2-N-acetylglucosaminetransferase)
Glycosyl transferase family 8, and Glycosyltransferase Family 4: rfaQ (Catalyzes the transfer of heptose(III) to heptose(II) in the lipopolys); APZ05076.1 (Glucosyltransferase I RfaG); rfaP (Lipopolysaccharide core heptose(I) kinase RfaP); APZ05078.1 (Glycosyl transferase); APZ05079.1 (Lipopolysaccharide 1,3-galactosyltransferase); APZ05080.1 (Lipopolysaccharide 1,2-glucosyltransferase)
ADP-L-glycero-beta-D-manno-heptose metabolic process, and Glycosyltransferase family 9 (heptosyltransferase): APZ03809.1 (D-glycero-beta-D-manno-heptose-1,7-bisphosphate 7-phosphatase); hldE (Bifunctional heptose 7-phosphate kinase/heptose 1-phosphate adenyltran); APZ05084.1 (Ligase); rfaC (Lipopolysaccharide heptosyltransferase 1); rfaF (ADP-heptose--LPS heptosyltransferase); hldD (ADP-glyceromanno-heptose 6-epimerase); gmhA (Phosphoheptose isomerase)
Lipid A biosynthesis: arnC (Undecaprenyl-phosphate 4-deoxy-4-formamido-L-arabinose transferase); arnA (Bifunctional UDP-glucuronic acid oxidase/UDP-4-amino-4-deoxy-L-arabino); arnD (4-deoxy-4-formamido-L-arabinose- phosphoundecaprenol deformylase); arnT (4-amino-4-deoxy-L-arabinose lipid A transferase); arnE (4-amino-4-deoxy-L-arabinose-phospho-UDP flippase); arnF (4-amino-4-deoxy-L-arabinose-phospho-UDP flippase)
Mixed, incl. De novo CTP biosynthetic process, and CDP-diacylglycerol biosynthetic process: rseP (RIP metalloprotease RseP); APZ03830.1 (Phosphatidate cytidylyltransferase); uppS ((2E,6E)-farnesyl- diphosphate-specific ditrans,polycis-undecaprenyl-di); frr (Ribosome-recycling factor); pyrH (UMP kinase)
Mixed, incl. Hexapeptide repeat of succinyl-transferase, and Cellular response to phosphate starvation: psiE (Phosphate-starvation-inducible protein PsiE); APZ04304.1 (N-acetyltransferase); APZ04305.1 (UDP-3-O-(3-hydroxymyristoyl)glucosamine N-acyltransferase); APZ05596.1 (GNAT family N-acetyltransferase); APZ05597.1 (Hypothetical protein); APZ05598.1 (Maltose O-acetyltransferase)
Mixed, incl. Menaquinone metabolic process, and Aromatic amino acid transport: menA (1,4-dihydroxy-2-naphthoate polyprenyltransferase); nlpE (Copper homeostasis/adhesion lipoprotein NlpE); APZ04004.1 (Hypothetical protein); APZ04005.1 (Hypothetical protein); APZ04006.1 (MarR family transcriptional regulator); APZ04007.1 (Organic hydroperoxide resistance protein); APZ04864.1 (Tryptophan transporter of high affinity); APZ04884.1 (EamA family transporter); APZ05175.1 (TIGR00156 family protein); APZ05603.1 (DNA-binding transcriptional repressor AcrR); mscK (Hypothetical protein); dcuC (Anaerobic C4-dicarboxylate transporter DcuC); menI (Thioesterase); tyrP (Tyrosine transporter TyrP); BWI95_20925 (Hypothetical protein); menC (O-succinylbenzoate synthase); menB (1,4-dihydroxy-2-naphthoyl-CoA synthase); menH (2-succinyl-6-hydroxy-2, 4-cyclohexadiene-1-carboxylate synthase); menD (2-succinyl-5-enolpyruvyl-6-hydroxy-3- cyclohexene-1-carboxylic-acid sy); menF (Isochorismate synthase MenF); APZ07339.1 (GNAT family N-acetyltransferase); rnz (Ribonuclease Z); APZ07356.1 (SLC13 family permease)
Mixed, incl. Aromatic amino acid transport, and Stress response to metal ion: nlpE (Copper homeostasis/adhesion lipoprotein NlpE); APZ04004.1 (Hypothetical protein); APZ04005.1 (Hypothetical protein); APZ04006.1 (MarR family transcriptional regulator); APZ04007.1 (Organic hydroperoxide resistance protein); APZ04864.1 (Tryptophan transporter of high affinity); APZ04884.1 (EamA family transporter); APZ05175.1 (TIGR00156 family protein); dcuC (Anaerobic C4-dicarboxylate transporter DcuC); tyrP (Tyrosine transporter TyrP)
Aromatic amino acid transport, and Stress response to metal ion: nlpE (Copper homeostasis/adhesion lipoprotein NlpE); APZ04864.1 (Tryptophan transporter of high affinity); APZ04884.1 (EamA family transporter); APZ05175.1 (TIGR00156 family protein); tyrP (Tyrosine transporter TyrP)
Mixed, incl. C4-dicarboxylate transmembrane transporter activity, and OsmC-like protein: APZ04004.1 (Hypothetical protein); APZ04005.1 (Hypothetical protein); APZ04006.1 (MarR family transcriptional regulator); APZ04007.1 (Organic hydroperoxide resistance protein); dcuC (Anaerobic C4-dicarboxylate transporter DcuC)
Menaquinone metabolic process: BWI95_20925 (Hypothetical protein); menC (O-succinylbenzoate synthase); menB (1,4-dihydroxy-2-naphthoyl-CoA synthase); menH (2-succinyl-6-hydroxy-2, 4-cyclohexadiene-1-carboxylate synthase); menD (2-succinyl-5-enolpyruvyl-6-hydroxy-3- cyclohexene-1-carboxylic-acid sy); menF (Isochorismate synthase MenF)
Mixed, incl. Carboxypeptidase activity, and Peptidoglycan turnover: trmJ (tRNA (cytosine(32)/uridine(32)-2'-O)-methyltransferase TrmJ); mltF (Lytic transglycosylase F); trmJ-2 (Hypothetical protein); mpl (DUF4432 domain-containing protein); APZ04485.1 (Membrane-bound lytic murein transglycosylase B); tcdA (tRNA cyclic N6-threonylcarbamoyladenosine(37) synthase TcdA); APZ04567.1 (Murein transglycosylase A); mltC (Murein transglycosylase C); APZ04882.1 (Serine-type D-Ala-D-Ala carboxypeptidase); mtgA (Monofunctional biosynthetic peptidoglycan transglycosylase); elbB (Glutamine amidotransferase); APZ07597.1 (TIGR01212 family radical SAM protein); APZ05428.1 (Transpeptidase); ampG (Muropeptide transporter AmpG); APZ05727.1 (Serine-type D-Ala-D-Ala carboxypeptidase); APZ05879.1 (L,D-transpeptidase); APZ05880.1 (ABC-F family ATPase); APZ07649.1 (Serine-type D-Ala-D-Ala carboxypeptidase); APZ05963.1 (Leucine-responsive regulatory protein); APZ05989.1 (L,D-transpeptidase); APZ05990.1 (Hypothetical protein); APZ06146.1 (L,D-transpeptidase); APZ06321.1 (Murein L,D-transpeptidase); APZ06332.1 (Endopeptidase); APZ06346.1 (Hypothetical protein); anmK (anhydro-N-acetylmuramic acid kinase); emtA (Lytic murein transglycosylase); APZ06876.1 (Muramoyltetrapeptide carboxypeptidase); APZ07139.1 (Monooxygenase); APZ07709.1 (L,D-transpeptidase); APZ07140.1 (Transcriptional regulator); APZ07142.1 (Transcriptional regulator); dacD (Serine-type D-Ala-D-Ala carboxypeptidase); APZ07293.1 (Bifunctional murein DD-endopeptidase/murein LD-carboxypeptidase)
Mixed, incl. Peptidoglycan turnover, and Transglycosylase SLT domain: trmJ (tRNA (cytosine(32)/uridine(32)-2'-O)-methyltransferase TrmJ); mltF (Lytic transglycosylase F); trmJ-2 (Hypothetical protein); mpl (DUF4432 domain-containing protein); APZ04485.1 (Membrane-bound lytic murein transglycosylase B); tcdA (tRNA cyclic N6-threonylcarbamoyladenosine(37) synthase TcdA); APZ04567.1 (Murein transglycosylase A); mltC (Murein transglycosylase C); mtgA (Monofunctional biosynthetic peptidoglycan transglycosylase); elbB (Glutamine amidotransferase); APZ07597.1 (TIGR01212 family radical SAM protein); ampG (Muropeptide transporter AmpG); APZ05963.1 (Leucine-responsive regulatory protein); APZ06332.1 (Endopeptidase); APZ06346.1 (Hypothetical protein); anmK (anhydro-N-acetylmuramic acid kinase); emtA (Lytic murein transglycosylase); APZ06876.1 (Muramoyltetrapeptide carboxypeptidase); APZ07293.1 (Bifunctional murein DD-endopeptidase/murein LD-carboxypeptidase)
Peptidoglycan turnover, and Glycine zipper 2TM domain: mpl (DUF4432 domain-containing protein); ampG (Muropeptide transporter AmpG); APZ06346.1 (Hypothetical protein); anmK (anhydro-N-acetylmuramic acid kinase); emtA (Lytic murein transglycosylase); APZ06876.1 (Muramoyltetrapeptide carboxypeptidase)
Transglycosylase SLT domain, and Transglycosylase: mltF (Lytic transglycosylase F); mltC (Murein transglycosylase C); mtgA (Monofunctional biosynthetic peptidoglycan transglycosylase); elbB (Glutamine amidotransferase); APZ07597.1 (TIGR01212 family radical SAM protein)
Mixed, incl. RNA helicase activity, and Cold shock protein domain: tmcA (tRNA cytosine(34) acetyltransferase TmcA); srmB (ATP-dependent RNA helicase SrmB); hrpB (ATP-dependent helicase HrpB); rnr (Ribonuclease R); deaD (DEAD/DEAH family ATP-dependent RNA helicase); pnp (Polyribonucleotide nucleotidyltransferase); rlmE (23S rRNA (uridine(2552)-2'-O)-methyltransferase); rph (Hypothetical protein); APZ05294.1 (Peptidylprolyl isomerase A); APZ05636.1 (Peptidylprolyl isomerase); cspE (Cold-shock protein); rhlE (ATP-dependent RNA helicase RhlE); rne (Ribonuclease E); hrpA (ATP-dependent RNA helicase HrpA); dbpA (ATP-dependent RNA helicase DbpA); rnd (Ribonuclease D); rsmF (16S rRNA (cytosine(1407)-C(5))-methyltransferase RsmF); cspA-2 (Cold-shock protein)
Serine-type exopeptidase activity: APZ04882.1 (Serine-type D-Ala-D-Ala carboxypeptidase); APZ05428.1 (Transpeptidase); APZ05727.1 (Serine-type D-Ala-D-Ala carboxypeptidase); APZ05879.1 (L,D-transpeptidase); APZ05880.1 (ABC-F family ATPase); APZ07649.1 (Serine-type D-Ala-D-Ala carboxypeptidase); APZ05989.1 (L,D-transpeptidase); APZ05990.1 (Hypothetical protein); APZ06146.1 (L,D-transpeptidase); APZ06321.1 (Murein L,D-transpeptidase); dacD (Serine-type D-Ala-D-Ala carboxypeptidase)
Penicillin-binding protein 5, C-terminal domain, and Lysin motif: APZ04882.1 (Serine-type D-Ala-D-Ala carboxypeptidase); APZ05727.1 (Serine-type D-Ala-D-Ala carboxypeptidase); APZ07649.1 (Serine-type D-Ala-D-Ala carboxypeptidase); APZ06146.1 (L,D-transpeptidase); dacD (Serine-type D-Ala-D-Ala carboxypeptidase)
RNA helicase activity, and Cyclophilin type peptidyl-prolyl cis-trans isomerase/CLD: tmcA (tRNA cytosine(34) acetyltransferase TmcA); hrpB (ATP-dependent helicase HrpB); deaD (DEAD/DEAH family ATP-dependent RNA helicase); APZ05294.1 (Peptidylprolyl isomerase A); APZ05636.1 (Peptidylprolyl isomerase); rhlE (ATP-dependent RNA helicase RhlE); hrpA (ATP-dependent RNA helicase HrpA)
Mostly uncharacterized, incl. Positive regulation of secretion, and Helix_turn_helix, mercury resistance: APZ04245.1 (Antibiotic transporter); soxR (Redox-sensitive transcriptional activator SoxR); APZ04685.1 (MFS transporter); sprT (SprT family protein); APZ04687.1 (Derived by automated computational analysis using gene prediction meth); APZ04688.1 (16S rRNA (uracil(1498)-N(3))-methyltransferase); APZ04690.1 (DUF179 domain-containing protein); ruvX (Holliday junction resolvase RuvX); msrP (Mononuclear molybdenum enzyme YedY); msrQ (Sulfoxide reductase heme-binding subunit YedZ); APZ04939.1 (Hypothetical protein); APZ04940.1 (Sodium/panthothenate symporter); prmA (Ribosomal protein L11 methyltransferase); APZ05302.1 (Hypothetical protein); APZ05471.1 (GNAT family N-acetyltransferase); APZ05542.1 (Hypothetical protein); APZ05981.1 (Hypothetical protein); APZ05982.1 (Hypothetical protein); APZ06723.1 (Hypothetical protein); APZ07440.1 (Hypothetical protein); APZ07727.1 (Transcriptional regulator)
Mixed, incl. Helix_turn_helix, mercury resistance, and Protein repair: soxR (Redox-sensitive transcriptional activator SoxR); APZ04685.1 (MFS transporter); sprT (SprT family protein); APZ04687.1 (Derived by automated computational analysis using gene prediction meth); APZ04688.1 (16S rRNA (uracil(1498)-N(3))-methyltransferase); APZ04690.1 (DUF179 domain-containing protein); ruvX (Holliday junction resolvase RuvX); msrP (Mononuclear molybdenum enzyme YedY); msrQ (Sulfoxide reductase heme-binding subunit YedZ); APZ04939.1 (Hypothetical protein); APZ04940.1 (Sodium/panthothenate symporter); prmA (Ribosomal protein L11 methyltransferase); APZ07440.1 (Hypothetical protein); APZ07727.1 (Transcriptional regulator)
Mixed, incl. Helix_turn_helix, mercury resistance, and Protein repair: soxR (Redox-sensitive transcriptional activator SoxR); msrP (Mononuclear molybdenum enzyme YedY); msrQ (Sulfoxide reductase heme-binding subunit YedZ); APZ04939.1 (Hypothetical protein); APZ04940.1 (Sodium/panthothenate symporter); APZ07440.1 (Hypothetical protein); APZ07727.1 (Transcriptional regulator)
Mixed, incl. RNA capping, and Methyltransferase small domain: APZ04685.1 (MFS transporter); sprT (SprT family protein); APZ04687.1 (Derived by automated computational analysis using gene prediction meth); APZ04688.1 (16S rRNA (uracil(1498)-N(3))-methyltransferase); APZ04690.1 (DUF179 domain-containing protein); ruvX (Holliday junction resolvase RuvX); prmA (Ribosomal protein L11 methyltransferase)
Mixed, incl. Positive regulation of secretion, and OsmC-like protein: APZ04245.1 (Antibiotic transporter); APZ05302.1 (Hypothetical protein); APZ05471.1 (GNAT family N-acetyltransferase); APZ05542.1 (Hypothetical protein); APZ05981.1 (Hypothetical protein); APZ05982.1 (Hypothetical protein); APZ06723.1 (Hypothetical protein)
Mostly uncharacterized, incl. TatD related DNase, and Patatin-like phospholipase: APZ03991.1 (Metal-dependent hydrolase); APZ03992.1 (Patatin family protein); APZ03997.1 (Ribosomal-protein-alanine N-acetyltransferase); APZ07544.1 (Addiction module toxin RelE); rsmC (16S rRNA (guanine(1207)-N(2))-methyltransferase); fadH (NADPH-dependent 2,4-dienoyl-CoA reductase); APZ05557.1 (Thioesterase); cof (Thiamin pyrimidine pyrophosphate hydrolase); APZ05567.1 (acyl-CoA thioesterase II); APZ05817.1 (Pyridoxal phosphatase); APZ05885.1 (Sugar-phosphatase)
Mixed, incl. acyl-CoA hydrolase activity, and Haloacid dehalogenase-like hydrolase: fadH (NADPH-dependent 2,4-dienoyl-CoA reductase); APZ05557.1 (Thioesterase); cof (Thiamin pyrimidine pyrophosphate hydrolase); APZ05567.1 (acyl-CoA thioesterase II); APZ05817.1 (Pyridoxal phosphatase); APZ05885.1 (Sugar-phosphatase)
Mixed, incl. TatD related DNase, and Patatin-like phospholipase: APZ03991.1 (Metal-dependent hydrolase); APZ03992.1 (Patatin family protein); APZ03997.1 (Ribosomal-protein-alanine N-acetyltransferase); APZ07544.1 (Addiction module toxin RelE); rsmC (16S rRNA (guanine(1207)-N(2))-methyltransferase)
Mixed, incl. Polyamine metabolic process, and Amino acid salvage: APZ03820.1 (Lysine decarboxylase LdcC); speE (Spermidine synthase); speD (S-adenosylmethionine decarboxylase); lysA (Diaminopimelate decarboxylase); speA (Arginine decarboxylase); APZ04682.1 (Hypothetical protein); APZ04683.1 (Hypothetical protein); APZ04716.1 (Ornithine decarboxylase); ygjG (Putrescine aminotransferase); aguA (Agmatine deiminase); aguB (N-carbamoylputrescine amidase); APZ05579.1 (DNA-binding transcriptional regulator); APZ05580.1 (Hypothetical protein); APZ05581.1 (Hypothetical protein); APZ05582.1 (GNAT family N-acetyltransferase); APZ05583.1 (Hypothetical protein); APZ05584.1 (Hypothetical protein); mtnK (S-methyl-5-thioribose kinase); mtnA (S-methyl-5-thioribose-1-phosphate isomerase); mtnD (Acireductone dioxygenase); mtnC (Acireductone synthase); mtnB (Methylthioribulose-1-phosphate dehydratase); APZ05707.1 (Methionine aminotransferase); speG (Spermidine acetyltransferase); APZ06415.1 (Hypothetical protein); APZ06416.1 (Hypothetical protein)
Arginine and proline metabolism, and Amino acid salvage: APZ03820.1 (Lysine decarboxylase LdcC); speE (Spermidine synthase); speD (S-adenosylmethionine decarboxylase); lysA (Diaminopimelate decarboxylase); speA (Arginine decarboxylase); APZ04682.1 (Hypothetical protein); APZ04683.1 (Hypothetical protein); APZ04716.1 (Ornithine decarboxylase); ygjG (Putrescine aminotransferase); aguA (Agmatine deiminase); aguB (N-carbamoylputrescine amidase); mtnK (S-methyl-5-thioribose kinase); mtnA (S-methyl-5-thioribose-1-phosphate isomerase); mtnD (Acireductone dioxygenase); mtnC (Acireductone synthase); mtnB (Methylthioribulose-1-phosphate dehydratase); APZ05707.1 (Methionine aminotransferase)
Mixed, incl. Polyamine biosynthetic process, and Orn/Lys/Arg decarboxylase, major domain: APZ03820.1 (Lysine decarboxylase LdcC); speE (Spermidine synthase); speD (S-adenosylmethionine decarboxylase); lysA (Diaminopimelate decarboxylase); speA (Arginine decarboxylase); APZ04682.1 (Hypothetical protein); APZ04683.1 (Hypothetical protein); APZ04716.1 (Ornithine decarboxylase); ygjG (Putrescine aminotransferase); aguA (Agmatine deiminase); aguB (N-carbamoylputrescine amidase)
Polyamine biosynthetic process, and Putrescine catabolic process: speE (Spermidine synthase); speD (S-adenosylmethionine decarboxylase); APZ04716.1 (Ornithine decarboxylase); ygjG (Putrescine aminotransferase); aguA (Agmatine deiminase); aguB (N-carbamoylputrescine amidase)
Amino acid salvage: mtnK (S-methyl-5-thioribose kinase); mtnA (S-methyl-5-thioribose-1-phosphate isomerase); mtnD (Acireductone dioxygenase); mtnC (Acireductone synthase); mtnB (Methylthioribulose-1-phosphate dehydratase)
Mixed, incl. Antibiotic biosynthetic process, and Aminotransferase class I and II: APZ05579.1 (DNA-binding transcriptional regulator); APZ05580.1 (Hypothetical protein); APZ05581.1 (Hypothetical protein); APZ05583.1 (Hypothetical protein); APZ05584.1 (Hypothetical protein)
